Glycerophospholipid metabolism in Nocardioides albidus

Class: Membrane lipid metabolism. Proteins placed by automatic annotation (unreviewed entries).

Member: glycerol-3-phosphate dehydrogenase [NAD(P)(+)] (EC 1.1.1.94); glycerol-3-phosphate dehydrogenase (NAD(+)) (EC 1.1.1.8). Genes: gpsA (FHP29_07620, A0A5C4W5N2)
  sn-glycerol 3-phosphate + NAD(+) = dihydroxyacetone phosphate + NADH + H(+) [RHEA:11092]
  sn-glycerol 3-phosphate + NADP(+) = dihydroxyacetone phosphate + NADPH + H(+) [RHEA:11096]
